One subsystem of EMBL GEMs Ruania albidiflava DSM 18029, a genome-scale metabolic model of Ruania albidiflava DSM 18029: 4 reactions and 4 genes.
The model file names no subsystems; reactions are grouped by the subsystem or pathway that their identifiers have in BiGG, VMH, KEGG or MetaCyc, so a group may be only a fragment of its pathway.

- Allantoin + H2O → Allantoate + H+ in the cytosol. Allantoinase (EC 3.5.2.5), encoded by WP_022919239.1 or WP_022919361.1.
- CO2 + 5,10-Methylenetetrahydrofolate + NADH + Ammonium → Glycine + NAD+ + 5,6,7,8-Tetrahydrofolate in the cytosol. GLYCL 2 (EC 2.1.2.10), encoded by WP_022916152.1.
- CO2 + H2O ⇌ Carbonic acid in the cytosol. Carboxylic acid dissociation, encoded by WP_051154818.1.
- 2 H+ + H2O + (-)-Ureidoglycolate → CO2 + Glyoxylate + 2 Ammonium in the cytosol. Ureidoglycolate hydrolase (EC 3.5.3.19), no gene assigned.

Subsystem: Nitrogen metabolism